A KEGG organism pathway
Organism: Dendroctonus ponderosae (mountain pine beetle) (Eukaryotes > Animals > Insects > Coleoptera)
Projected from a reference pathway through KEGG orthologs, so not all of it need apply to this organism.

## Interactions and regulation (reference wiring, genes placed by orthology)
  Key: -> activation, -| inhibition, => induced expression, =| repressed expression, --- binding, -+- dissociation, ..> indirect effect, -/- lost interaction, ... state change.
  109537789 [VAMP2] group (109537789 [VAMP2], 109543776 [VAMP2], 125504210 [VAMP2], 125504211 [VAMP2]) -> Syx1A/109542008 [STX1A]
  Ykt6 -> the complex of Vti1a/Vti1b + 109534378 [STX8] + 109535875 [STX7]
  Bet1 -> the complex of Sec22 + Membrin + 109533525 [STX5]
  Sec22 -> the complex of Sec20 + Use1 + 109539686 [STX18]

## Genes
  Syx1A (109535165): syntaxin-1A isoform X1 [K04560]
  109542008: syntaxin-1A isoform X1 [K04560]
  109535875: syntaxin-12 [K08488]
  109545649: syntaxin-16 [K08489]
  109533525: syntaxin-5 [K08490]
  109535890: syntaxin-17 [K08491]
  109539686: syntaxin-18 [K08492]
  Vti1a (109536706): vesicle transport through interaction with t-SNAREs homolog 1A [K08493]
  Vti1b (109545691): vesicle transport through interaction with t-SNAREs homolog 1B [K08493]
  Gos28 (109537636): Golgi SNAP receptor complex member 1 [K08495]
  Membrin (109542534): Golgi SNAP receptor complex member 2 [K08496]
  Sec20 (109540213): vesicle transport protein SEC20 [K08497]
  109538095: syntaxin-6 [K08498]
  109534378: syntaxin-8 [K08501]
  Bet1 (109540133): BET1 homolog [K08504]
  Use1 (109536451): vesicle transport protein USE1 [K08507]
  Snap29 (109540000): synaptosomal-associated protein 29 [K08509]
  109537789: synaptobrevin-1 [K13504]
  109543776: vesicle-associated membrane protein 2 isoform X1 [K13504]
  125504210: synaptobrevin-1-like [K13504]
  125504211: synaptobrevin-1-like [K13504]
  Vamp7 (109534810): vesicle-associated membrane protein 7 [K08515]
  Ykt6 (109541382): synaptobrevin homolog YKT6 [K08516]
  Sec22 (109541391): vesicle-trafficking protein SEC22b-B [K08517]

Name of this pathway: SNARE interactions in vesicular transport - Dendroctonus ponderosae (mountain pine beetle)
KEGG pathway dpa04130
Class: Genetic Information Processing > Folding, sorting and degradation
